# Burkholderia multivorans 2004Ycf1069VI

Carbohydrate-active enzymes of this genome, by CAZy family (locus or protein name [GenBank protein]).
Taxonomy ID: 87883
Lineage: cellular organisms; Bacteria; Pseudomonadati; Pseudomonadota; Betaproteobacteria; Burkholderiales; Burkholderiaceae; Burkholderia; Burkholderia cepacia complex
Glycoside Hydrolases (GH) in 40 proteins; GlycosylTransferases (GT) in 62 proteins; Carbohydrate Esterases (CE) in 4 proteins; Carbohydrate-Binding Modules (CBM) in 10 proteins

GH2 (1): L0Y94_06745 [UQN58769.1]
GH3 (2): L0Y94_06675 [UQN58759.1]; L0Y94_23870 (NagZ) [UQN59613.1]
GH8 (1): L0Y94_22665 (BcsZ) [UQN59399.1]
GH13 (2): L0Y94_01540 (TreS) [UQN56629.1]; L0Y94_01565 (TreY) [UQN56634.1]
GH15 (2): L0Y94_01470 [UQN56615.1]; L0Y94_17485 [UQN61449.1]
GH23 (4): L0Y94_22870 [UQN59435.1]; L0Y94_13910 [UQN60768.1]; L0Y94_24875 [UQN59798.1]; L0Y94_10780 [UQN57615.1]
GH23+CBM50+CBM50 (1): L0Y94_23195 [UQN59491.1]
GH24 (1): L0Y94_21405 [UQN59166.1]
GH28 (2): L0Y94_12300 [UQN57894.1]; L0Y94_00950 [UQN56967.1]
GH37 (1): L0Y94_09640 (TreA) [UQN57397.1]
GH42 (1): L0Y94_12430 [UQN57920.1]
GH73 (1): L0Y94_13995 (FlgJ) [UQN60785.1]
GH77 (1): L0Y94_01560 (MalQ) [UQN56633.1]
GH87 (2): L0Y94_09800 [UQN58971.1]; L0Y94_06725 [UQN58766.1]
GH102 (1): L0Y94_26880 [UQN60177.1]
GH103 (1): L0Y94_24295 (MltB) [UQN59694.1]
GH104 (2): L0Y94_18885 [UQN61706.1]; L0Y94_17270 [UQN61407.1]
GH176 (1): L0Y94_09940 [UQN57454.1]
GHnc (6): L0Y94_09535 [UQN57376.1]; L0Y94_22730 [UQN59411.1]; L0Y94_07725 [UQN57041.1]; L0Y94_12640 [UQN60527.1]; L0Y94_28105 [UQN60398.1]; L0Y94_19940 (MltG) [UQN61897.1]
GHnc+GH13 (1): L0Y94_01535 [UQN56628.1]
GT1 (1): L0Y94_04025 [UQN59000.1]
GT2 (14): L0Y94_25255 [UQN59868.1]; L0Y94_25215 [UQN59860.1]; L0Y94_25265 [UQN59870.1]; L0Y94_06220 (PgaC) [UQN58673.1]; L0Y94_12140 [UQN57865.1]; L0Y94_06600 [UQN58744.1]; L0Y94_04495 [UQN58352.1]; L0Y94_17550 [UQN61462.1]; L0Y94_22640 (BcsA) [UQN59394.1]; L0Y94_20105 [UQN61929.1]; L0Y94_13065 [UQN60607.1]; L0Y94_01785 [UQN56677.1]; L0Y94_17555 [UQN61463.1]; L0Y94_01760 [UQN56672.1]
GT2+GH26 (1): L0Y94_09500 [UQN57369.1]
GT2+GT4 (1): L0Y94_25260 [UQN59869.1]
GT4 (12): L0Y94_23750 [UQN59594.1]; L0Y94_01740 [UQN56668.1]; L0Y94_06715 [UQN58764.1]; L0Y94_17740 [UQN61497.1]; L0Y94_28285 [UQN60429.1]; L0Y94_06720 [UQN58765.1]; L0Y94_01775 [UQN56675.1]; L0Y94_19980 [UQN61904.1]; L0Y94_04515 [UQN58356.1]; L0Y94_04510 [UQN58355.1]; L0Y94_06705 [UQN58762.1]; L0Y94_25220 [UQN59861.1]
GT4+GT4 (1): L0Y94_05335 [UQN58507.1]
GT9 (8): L0Y94_01335 [UQN56588.1]; L0Y94_17540 [UQN61460.1]; L0Y94_25200 (WaaC) [UQN62129.1]; L0Y94_15810 (WaaF) [UQN61134.1]; L0Y94_01780 [UQN56676.1]; L0Y94_24705 (WaaC) [UQN59766.1]; L0Y94_01345 [UQN56590.1]; L0Y94_01795 [UQN56679.1]
GT19 (1): L0Y94_19380 (LpxB) [UQN61793.1]
GT20 (3): L0Y94_16985 (OtsA) [UQN61356.1]; L0Y94_07740 (OtsA) [UQN57043.1]; L0Y94_23760 (OtsA) [UQN59596.1]
GT21 (1): L0Y94_23695 (HpnI) [UQN59583.1]
GT28 (1): L0Y94_26755 (MurG) [UQN60157.1]
GT30 (1): L0Y94_25190 (WaaA) [UQN59856.1]
GT41 (1): L0Y94_28340 [UQN60440.1]
GT51 (7): L0Y94_19640 [UQN61843.1]; L0Y94_11055 [UQN57666.1]; L0Y94_26480 (MtgA) [UQN60106.1]; L0Y94_08205 (PbpC) [UQN57129.1]; L0Y94_11700 [UQN57785.1]; L0Y94_07370 [UQN58887.1]; L0Y94_27590 [UQN60306.1]
GT83 (1): L0Y94_20120 [UQN61932.1]
GT104 (1): L0Y94_23855 (EarP) [UQN59610.1]
GT119 (2): L0Y94_26760 (FtsW) [UQN60158.1]; L0Y94_13440 (RodA) [UQN60679.1]
GT121 (2): L0Y94_13070 [UQN60608.1]; L0Y94_17545 [UQN61461.1]
GTnc (2): L0Y94_01340 [UQN56589.1]; L0Y94_04500 [UQN58353.1]
CE4 (1): L0Y94_19565 (PuuE) [UQN61829.1]
CE4+GH153 (1): L0Y94_06225 (PgaB) [UQN58674.1]
CE9 (1): L0Y94_14970 (NagA) [UQN60973.1]
CE11 (1): L0Y94_26720 (LpxC) [UQN62133.1]
CBM32 (1): L0Y94_10610 [UQN57581.1]
CBM48+GH13 (2): L0Y94_01550 (GlgX) [UQN56631.1]; L0Y94_01555 (TreZ) [UQN56632.1]
CBM50 (5): L0Y94_08410 [UQN57167.1]; L0Y94_20305 [UQN61968.1]; L0Y94_22930 [UQN59445.1]; L0Y94_05035 [UQN58449.1]; L0Y94_20005 (LysM) [UQN61909.1]
CBMnc+GH13 (1): L0Y94_01545 (GlgB) [UQN56630.1]